D-ribose degradation in Rhinolophus ferrumequinum

Class: Carbohydrate metabolism. Proteins placed by automatic annotation (unreviewed entries).

Sub-pathway: D-ribose 5-phosphate from beta-D-ribopyranose
Step 2 of 2: ribokinase (EC 2.7.1.15). Genes: RBKS (A0A671EMU4)
  D-ribose + ATP = D-ribose 5-phosphate + ADP + H(+) [RHEA:13697]
